Organism: Xylanibacter ruminicola 23. Proteins placed by automatic annotation (unreviewed entries).

Sub-pathway: D-fructose 6-phosphate from N-acetylneuraminate
Step 5 of 5: glucosamine-6-phosphate deaminase (EC 3.5.99.6). Genes: nagB (PRU_0116, D5EVI2)
  alpha-D-glucosamine 6-phosphate + H2O = beta-D-fructose 6-phosphate + NH4(+) [RHEA:12172]

Pathway: N-acetylneuraminate degradation (amino-sugar metabolism) in Xylanibacter ruminicola 23.
